A KEGG organism pathway
Organism: Limnobacter profundi (Prokaryotes > Bacteria > Betaproteobacteria > Limnobacter)
Genes are placed on KEGG's reference pathway by orthology. The organism may not use every step.

[Reaction sequence 1]
(1) Phosphatidate => CDP-diacylglycerol. CTP + Phosphatidate <=> Diphosphate + CDP-diacylglycerol (R01799, EC 2.7.7.41). Catalysed by phosphatidate cytidylyltransferase: HKT17_07830.
(2) CDP-diacylglycerol => Phosphatidylserine. CDP-diacylglycerol + L-Serine <=> CMP + Phosphatidylserine (R01800, EC 2.7.8.8). Catalysed by CDP-diacylglycerol---serine O-phosphatidyltransferase: pssA (HKT17_05810).
(3) Phosphatidylserine => Phosphatidylethanolamine. Phosphatidylserine <=> Phosphatidylethanolamine + CO2 (R02055, EC 4.1.1.65). Catalysed by phosphatidylserine decarboxylase: HKT17_05805, psd (HKT17_08345).

[Further reactions]
Phosphatidylcholine => 1-Acyl-sn-glycero-3-phosphocholine. Phosphatidylcholine + H2O <=> 1-Acyl-sn-glycero-3-phosphocholine + Fatty acid (R01315, EC 3.1.1.4). Catalysed by phospholipase A1/A2: HKT17_01505.
Phosphatidylcholine => 2-Acyl-sn-glycero-3-phosphocholine. Phosphatidylcholine + H2O <=> 2-Acyl-sn-glycero-3-phosphocholine + Fatty acid (R01316, EC 3.1.1.32). Catalysed by phospholipase A1/A2: HKT17_01505.
sn-Glycero-3-phosphocholine => sn-Glycerol 3-phosphate + Choline. sn-Glycero-3-phosphocholine + H2O <=> Choline + sn-Glycerol 3-phosphate (R01030, EC 3.1.4.46). Catalysed by glycerophosphoryl diester phosphodiesterase: HKT17_12260.
sn-Glycerol 3-phosphate <=> Glycerone phosphate. sn-Glycerol 3-phosphate + NAD+ <=> Glycerone phosphate + NADH + H+ (R00842, EC 1.1.1.94). Catalysed by glycerol-3-phosphate dehydrogenase (NAD(P)+): HKT17_14435.
1-Acyl-sn-glycerol 3-phosphate => Phosphatidate. Phosphatidate + CoA <=> 1-Acyl-sn-glycerol 3-phosphate + Acyl-CoA (R02241, EC 2.3.1.51). Catalysed by 1-acyl-sn-glycerol-3-phosphate acyltransferase: HKT17_02865, HKT17_11710.
sn-Glycerol 3-phosphate <=> Glycerone phosphate. sn-Glycerol 3-phosphate + NADP+ <=> Glycerone phosphate + NADPH + H+ (R00844, EC 1.1.1.94). Catalysed by glycerol-3-phosphate dehydrogenase (NAD(P)+): HKT17_14435.
sn-Glycerol 3-phosphate <=> Glycerone phosphate. sn-Glycerol 3-phosphate + FAD <=> Glycerone phosphate + FADH2 (R00848, EC 1.1.5.3). Catalysed by glycerol-3-phosphate dehydrogenase: HKT17_08760; glycerol-3-phosphate dehydrogenase subunit C: HKT17_01065.
sn-Glycerol 3-phosphate => 1-Acyl-sn-glycerol 3-phosphate. Acyl phosphate + sn-Glycerol 3-phosphate <=> 1-Acyl-sn-glycerol 3-phosphate + Orthophosphate (R12241, EC 2.3.1.275). Catalysed by acyl phosphate:glycerol-3-phosphate acyltransferase: plsY (HKT17_12510).
Phosphatidylserine => 2-Acyl-sn-glycero-3-phosphoserine. Phosphatidylserine + H2O <=> 2-Acyl-sn-glycero-3-phosphoserine + Fatty acid (R04034, EC 3.1.1.32). Catalysed by phospholipase A1/A2: HKT17_01505.
Phosphatidylethanolamine => 1-Acyl-sn-glycero-3-phosphoethanolamine. Phosphatidylethanolamine + H2O <=> 1-Acyl-sn-glycero-3-phosphoethanolamine + Fatty acid (R02053, EC 3.1.1.4). Catalysed by phospholipase A1/A2: HKT17_01505.
sn-Glycero-3-phosphoethanolamine => Ethanolamine + sn-Glycerol 3-phosphate. sn-Glycero-3-phosphoethanolamine + H2O <=> Ethanolamine + sn-Glycerol 3-phosphate (R01470, EC 3.1.4.46). Catalysed by glycerophosphoryl diester phosphodiesterase: HKT17_12260.
Phosphatidylethanolamine => 2-Acyl-sn-glycero-3-phosphoethanolamine. Phosphatidylethanolamine + H2O <=> 2-Acyl-sn-glycero-3-phosphoethanolamine + Fatty acid (R02054, EC 3.1.1.32). Catalysed by phospholipase A1/A2: HKT17_01505.
CDP-diacylglycerol => Phosphatidylglycerophosphate. CDP-diacylglycerol + sn-Glycerol 3-phosphate <=> CMP + Phosphatidylglycerophosphate (R01801, EC 2.7.8.5). Catalysed by CDP-diacylglycerol---glycerol-3-phosphate 3-phosphatidyltransferase: pgsA (HKT17_08860).
Phosphatidylglycerophosphate => Phosphatidylglycerol. Phosphatidylglycerophosphate + H2O <=> Phosphatidylglycerol + Orthophosphate (R02029, EC 3.1.3.27). Catalysed by phosphatidylglycerophosphatase A: HKT17_11475.
Phosphatidylglycerol => Cardiolipin. 2 Phosphatidylglycerol <=> Cardiolipin + Glycerol (R07390, EC 2.7.8.-). Catalysed by cardiolipin synthase A/B: HKT17_02155.
Phosphatidylglycerol => Cardiolipin. Phosphatidylglycerol + Phosphatidylethanolamine <=> Cardiolipin + Ethanolamine (R11062, EC 2.7.8.-). Catalysed by cardiolipin synthase C: HKT17_05290.

This pathway is Glycerophospholipid metabolism - Limnobacter profundi.
KEGG pathway limn00564
Class: Metabolism > Lipid metabolism

[Modules complete in this genome]
Phosphatidylethanolamine (PE) biosynthesis, PA => PS => PE (M00093)
